Pool reactions in Pongo abelii (part 1 of 2)
Subsystem of 9601 (GEMsforTrophicLevels), a genome-scale metabolic model of Pongo abelii. It holds 49 reactions and 18 genes.

1. HMR_0010, EC 3.1.1.23
   1-acylglycerol-VLDL pool + H2O => glycerol + fatty acid-VLDL pool  (cytosol)
   Genes: ABHD12 or MGLL or ABHD6

2. HMR_0011
   0.5 fatty acid-chylomicron pool + 0.5 fatty acid-VLDL pool => fatty acid-uptake pool  (extracellular)

3. HMR_0012
   fatty acid-uptake pool => 0.0001 (10Z)-heptadecenoic acid + 0.0001 (11Z,14Z)-eicosadienoic acid + 0.0001 (11Z,14Z,17Z)-eicosatrienoic acid + 0.0001 (13Z)-eicosenoic acid + 0.0001 (13Z)-octadecenoic acid + 0.0001 (13Z,16Z)-docosadienoic acid + 0.0001 (4Z,7Z,10Z,13Z,16Z)-DPA + 0.0001 (6Z,9Z)-octadecadienoic acid + 0.0001 (6Z,9Z,12Z,15Z,18Z)-TPA + 0.0001 (6Z,9Z,12Z,15Z,18Z,21Z)-THA + 0.0001 (7Z)-octadecenoic acid + 0.0001 (7Z)-tetradecenoic acid + 0.0001 (9E)-tetradecenoic acid + 0.0001 (9Z,12Z,15Z,18Z)-TTA + 0.0001 (9Z,12Z,15Z,18Z,21Z)-TPA + 0.0001 10,13,16,19-docosatetraenoic acid + 0.0001 10,13,16-docosatriynoic acid + 0.0001 12,15,18,21-tetracosatetraenoic acid + 0.0001 13,16,19-docosatrienoic acid + 0.0001 7-palmitoleic acid + 0.0001 8,11-eicosadienoic acid + 0.0001 9-eicosenoic acid + 0.0001 9-heptadecylenic acid + 0.0001 adrenic acid + 0.0082 arachidonate + 0.0001 behenic acid + 0.0001 cerotic acid + 0.0001 cis-cetoleic acid + 0.0001 cis-erucic acid + 0.0001 cis-gondoic acid + 0.0001 cis-vaccenic acid + 0.0041 DHA + 0.002 dihomo-gamma-linolenate + 0.0001 DPA + 0.0001 eicosanoate + 0.0001 elaidate + 0.001 EPA + 0.0001 gamma-linolenate + 0.0001 henicosanoic acid + 0.0001 lauric acid + 0.0001 lignocerate + 0.1535 linoleate + 0.0092 linolenate + 0.0001 margaric acid + 0.0001 mead acid + 0.0338 myristic acid + 0.0001 nervonic acid + 0.0001 nonadecylic acid + 0.3837 oleate + 0.0001 omega-3-arachidonic acid + 0.3015 palmitate + 0.0522 palmitolate + 0.0001 pentadecylic acid + 0.0001 physeteric acid + 0.046 stearate + 0.0001 stearidonic acid + 0.0001 tricosanoic acid + 0.0001 tridecylic acid + 0.0001 ximenic acid  (extracellular)

4. HMR_0013, EC 3.1.1.34
   HDL => 20 cholesterol + 160 cholesterol-ester pool + HDL remnant  (extracellular)
   Genes: ENSPPYG00000018401

5. HMR_0014, EC 3.1.1.34
   LDL => 680 cholesterol + 1515 cholesterol-ester pool + LDL remnant  (extracellular)
   Genes: ENSPPYG00000018401

6. HMR_0477
   2 bile-PC pool + PC-LD pool + PE-LD pool => phospholipids extracellular pool  (extracellular)

7. HMR_0685
   fatty acid-LD-TG1 pool (liver tissue) => 0.0001 (10Z)-heptadecenoic acid + 0.0001 (11Z,14Z)-eicosadienoic acid + 0.0001 (11Z,14Z,17Z)-eicosatrienoic acid + 0.0001 (13Z)-eicosenoic acid + 0.0001 (13Z)-octadecenoic acid + 0.0001 (13Z,16Z)-docosadienoic acid + 0.0001 (4Z,7Z,10Z,13Z,16Z)-DPA + 0.0001 (6Z,9Z)-octadecadienoic acid + 0.0001 (6Z,9Z,12Z,15Z,18Z)-TPA + 0.0001 (6Z,9Z,12Z,15Z,18Z,21Z)-THA + 0.0001 (7Z)-octadecenoic acid + 0.0001 (7Z)-tetradecenoic acid + 0.0001 (9E)-tetradecenoic acid + 0.0001 (9Z,12Z,15Z,18Z)-TTA + 0.0001 (9Z,12Z,15Z,18Z,21Z)-TPA + 0.0001 10,13,16,19-docosatetraenoic acid + 0.0001 10,13,16-docosatriynoic acid + 0.0001 12,15,18,21-tetracosatetraenoic acid + 0.0001 13,16,19-docosatrienoic acid + 0.0001 7-palmitoleic acid + 0.0001 8,11-eicosadienoic acid + 0.0001 9-eicosenoic acid + 0.0001 9-heptadecylenic acid + 0.0001 adrenic acid + 0.0024 arachidonate + 0.0001 behenic acid + 0.0001 cerotic acid + 0.0001 cis-cetoleic acid + 0.0001 cis-erucic acid + 0.0001 cis-gondoic acid + 0.0208 cis-vaccenic acid + 0.0005 DHA + 0.0013 dihomo-gamma-linolenate + 0.0017 DPA + 0.0001 eicosanoate + 0.0001 elaidate + 0.0013 EPA + 0.0048 gamma-linolenate + 0.0001 henicosanoic acid + 0.0001 lauric acid + 0.0001 lignocerate + 0.0741 linoleate + 0.0037 linolenate + 0.0001 margaric acid + 0.0001 mead acid + 0.0096 myristic acid + 0.0001 nervonic acid + 0.0001 nonadecylic acid + 0.122 oleate + 0.0001 omega-3-arachidonic acid + 0.64 palmitate + 0.0286 palmitolate + 0.0001 pentadecylic acid + 0.0001 physeteric acid + 0.082 stearate + 0.0028 stearidonic acid + 0.0001 tricosanoic acid + 0.0001 tridecylic acid + 0.0001 ximenic acid  (cytosol)
   Evidence: PMID 16137923

8. HMR_0688
   fatty acid-LD-PC pool (liver tissue) <=> 0.0005 (10Z)-heptadecenoic acid + 0.0005 (11Z,14Z)-eicosadienoic acid + 0.0005 (11Z,14Z,17Z)-eicosatrienoic acid + 0.0005 (13Z)-eicosenoic acid + 0.0005 (13Z)-octadecenoic acid + 0.0005 (13Z,16Z)-docosadienoic acid + 0.0039 (4Z,7Z,10Z,13Z,16Z)-DPA + 0.0005 (6Z,9Z)-octadecadienoic acid + 0.0005 (6Z,9Z,12Z,15Z,18Z)-TPA + 0.0005 (6Z,9Z,12Z,15Z,18Z,21Z)-THA + 0.0005 (7Z)-octadecenoic acid + 0.0005 (7Z)-tetradecenoic acid + 0.0005 (9E)-tetradecenoic acid + 0.0005 (9Z,12Z,15Z,18Z)-TTA + 0.0005 (9Z,12Z,15Z,18Z,21Z)-TPA + 0.0005 10,13,16,19-docosatetraenoic acid + 0.0005 10,13,16-docosatriynoic acid + 0.0005 12,15,18,21-tetracosatetraenoic acid + 0.0005 13,16,19-docosatrienoic acid + 0.0005 7-palmitoleic acid + 0.0005 8,11-eicosadienoic acid + 0.0005 9-eicosenoic acid + 0.0005 9-heptadecylenic acid + 0.0011 adrenic acid + 0.0709 arachidonate + 0.0005 behenic acid + 0.0005 cerotic acid + 0.0005 cis-cetoleic acid + 0.0005 cis-erucic acid + 0.0005 cis-gondoic acid + 0.0271 cis-vaccenic acid + 0.0252 DHA + 0.0228 dihomo-gamma-linolenate + 0.0056 DPA + 0.0005 eicosanoate + 0.0005 elaidate + 0.0109 EPA + 0.0036 gamma-linolenate + 0.0005 henicosanoic acid + 0.0005 lauric acid + 0.0005 lignocerate + 0.2479 linoleate + 0.0047 linolenate + 0.0005 margaric acid + 0.0005 mead acid + 0.0054 myristic acid + 0.0005 nervonic acid + 0.0005 nonadecylic acid + 0.1143 oleate + 0.0178 omega-3-arachidonic acid + 0.2781 palmitate + 0.0105 palmitolate + 0.0005 pentadecylic acid + 0.0005 physeteric acid + 0.1271 stearate + 0.0026 stearidonic acid + 0.0005 tricosanoic acid + 0.0005 tridecylic acid + 0.0005 ximenic acid  (cytosol)
   Evidence: PMID 16137923

9. HMR_0692
   fatty acid-LD-SM pool (liver tissue) <=> 0.002 (10Z)-heptadecenoic acid + 0.002 (11Z,14Z)-eicosadienoic acid + 0.002 (11Z,14Z,17Z)-eicosatrienoic acid + 0.002 (13Z)-eicosenoic acid + 0.002 (13Z)-octadecenoic acid + 0.002 (13Z,16Z)-docosadienoic acid + 0.002 (4Z,7Z,10Z,13Z,16Z)-DPA + 0.002 (6Z,9Z)-octadecadienoic acid + 0.002 (6Z,9Z,12Z,15Z,18Z)-TPA + 0.002 (6Z,9Z,12Z,15Z,18Z,21Z)-THA + 0.002 (7Z)-octadecenoic acid + 0.002 (7Z)-tetradecenoic acid + 0.002 (9E)-tetradecenoic acid + 0.002 (9Z,12Z,15Z,18Z)-TTA + 0.002 (9Z,12Z,15Z,18Z,21Z)-TPA + 0.002 10,13,16,19-docosatetraenoic acid + 0.002 10,13,16-docosatriynoic acid + 0.002 12,15,18,21-tetracosatetraenoic acid + 0.002 13,16,19-docosatrienoic acid + 0.002 7-palmitoleic acid + 0.002 8,11-eicosadienoic acid + 0.002 9-eicosenoic acid + 0.002 9-heptadecylenic acid + 0.002 adrenic acid + 0.0136 arachidonate + 0.002 behenic acid + 0.002 cerotic acid + 0.002 cis-cetoleic acid + 0.002 cis-erucic acid + 0.002 cis-gondoic acid + 0.0453 cis-vaccenic acid + 0.003 DHA + 0.002 dihomo-gamma-linolenate + 0.002 DPA + 0.002 eicosanoate + 0.002 elaidate + 0.0068 EPA + 0.002 gamma-linolenate + 0.002 henicosanoic acid + 0.002 lauric acid + 0.002 lignocerate + 0.025 linoleate + 0.0075 linolenate + 0.002 margaric acid + 0.002 mead acid + 0.011 myristic acid + 0.002 nervonic acid + 0.002 nonadecylic acid + 0.061 oleate + 0.002 omega-3-arachidonic acid + 0.557 palmitate + 0.0358 palmitolate + 0.002 pentadecylic acid + 0.002 physeteric acid + 0.138 stearate + 0.002 stearidonic acid + 0.002 tricosanoic acid + 0.002 tridecylic acid + 0.002 ximenic acid  (cytosol)
   Evidence: PMID 16137923

10. Fatty acid pool formation and breakdown
   fatty acid pool <=> 0.0004 (10Z)-heptadecenoic acid + 0.0004 (11Z,14Z)-eicosadienoic acid + 0.0004 (11Z,14Z,17Z)-eicosatrienoic acid + 0.0004 (13Z)-eicosenoic acid + 0.0004 (13Z)-octadecenoic acid + 0.0004 (13Z,16Z)-docosadienoic acid + 0.0038 (4Z,7Z,10Z,13Z,16Z)-DPA + 0.0004 (6Z,9Z)-octadecadienoic acid + 0.0004 (6Z,9Z,12Z,15Z,18Z)-TPA + 0.0004 (6Z,9Z,12Z,15Z,18Z,21Z)-THA + 0.0004 (7Z)-octadecenoic acid + 0.0004 (7Z)-tetradecenoic acid + 0.0004 (9E)-tetradecenoic acid + 0.0004 (9Z,12Z,15Z,18Z)-TTA + 0.0004 (9Z,12Z,15Z,18Z,21Z)-TPA + 0.0004 10,13,16,19-docosatetraenoic acid + 0.0004 10,13,16-docosatriynoic acid + 0.0004 12,15,18,21-tetracosatetraenoic acid + 0.0004 13,16,19-docosatrienoic acid + 0.0004 7-palmitoleic acid + 0.0004 8,11-eicosadienoic acid + 0.0004 9-eicosenoic acid + 0.0004 9-heptadecylenic acid + 0.0014 adrenic acid + 0.1083 arachidonate + 0.0004 behenic acid + 0.0004 cerotic acid + 0.0004 cis-cetoleic acid + 0.0004 cis-erucic acid + 0.0004 cis-gondoic acid + 0.025 cis-vaccenic acid + 0.0278 DHA + 0.0215 dihomo-gamma-linolenate + 0.0059 DPA + 0.0004 eicosanoate + 0.0004 elaidate + 0.0116 EPA + 0.0029 gamma-linolenate + 0.0004 henicosanoic acid + 0.0004 lauric acid + 0.0004 lignocerate + 0.1915 linoleate + 0.0084 linolenate + 0.0004 margaric acid + 0.0004 mead acid + 0.0133 myristic acid + 0.0004 nervonic acid + 0.0004 nonadecylic acid + 0.1545 oleate + 0.0115 omega-3-arachidonic acid + 0.222 palmitate + 0.0219 palmitolate + 0.0004 pentadecylic acid + 0.0004 physeteric acid + 0.1498 stearate + 0.0025 stearidonic acid + 0.0004 tricosanoic acid + 0.0004 tridecylic acid + 0.0004 ximenic acid  (cytosol)

11. HMR_0686
   fatty acid-LD-TG2 pool (liver tissue) => 0.0001 (10Z)-heptadecenoic acid + 0.0001 (11Z,14Z)-eicosadienoic acid + 0.0001 (11Z,14Z,17Z)-eicosatrienoic acid + 0.0001 (13Z)-eicosenoic acid + 0.0001 (13Z)-octadecenoic acid + 0.0001 (13Z,16Z)-docosadienoic acid + 0.0016 (4Z,7Z,10Z,13Z,16Z)-DPA + 0.0001 (6Z,9Z)-octadecadienoic acid + 0.0001 (6Z,9Z,12Z,15Z,18Z)-TPA + 0.0001 (6Z,9Z,12Z,15Z,18Z,21Z)-THA + 0.0001 (7Z)-octadecenoic acid + 0.0001 (7Z)-tetradecenoic acid + 0.0001 (9E)-tetradecenoic acid + 0.0001 (9Z,12Z,15Z,18Z)-TTA + 0.0001 (9Z,12Z,15Z,18Z,21Z)-TPA + 0.0001 10,13,16,19-docosatetraenoic acid + 0.0001 10,13,16-docosatriynoic acid + 0.0001 12,15,18,21-tetracosatetraenoic acid + 0.0001 13,16,19-docosatrienoic acid + 0.0001 7-palmitoleic acid + 0.0001 8,11-eicosadienoic acid + 0.0001 9-eicosenoic acid + 0.0001 9-heptadecylenic acid + 0.0032 adrenic acid + 0.0521 arachidonate + 0.0001 behenic acid + 0.0001 cerotic acid + 0.0001 cis-cetoleic acid + 0.0001 cis-erucic acid + 0.0001 cis-gondoic acid + 0.0217 cis-vaccenic acid + 0.0081 DHA + 0.0023 dihomo-gamma-linolenate + 0.0018 DPA + 0.0001 eicosanoate + 0.0001 elaidate + 0.0003 EPA + 0.003 gamma-linolenate + 0.0001 henicosanoic acid + 0.0001 lauric acid + 0.0001 lignocerate + 0.281 linoleate + 0.0119 linolenate + 0.0001 margaric acid + 0.0001 mead acid + 0.0024 myristic acid + 0.0001 nervonic acid + 0.0001 nonadecylic acid + 0.4226 oleate + 0.0001 omega-3-arachidonic acid + 0.12 palmitate + 0.0229 palmitolate + 0.0001 pentadecylic acid + 0.0001 physeteric acid + 0.0384 stearate + 0.0025 stearidonic acid + 0.0001 tricosanoic acid + 0.0001 tridecylic acid + 0.0001 ximenic acid  (cytosol)
   Evidence: PMID 16137923

12. HMR_0687
   fatty acid-LD-TG3 pool (liver tissue) => 0.0001 (10Z)-heptadecenoic acid + 0.0001 (11Z,14Z)-eicosadienoic acid + 0.0001 (11Z,14Z,17Z)-eicosatrienoic acid + 0.0001 (13Z)-eicosenoic acid + 0.0001 (13Z)-octadecenoic acid + 0.0001 (13Z,16Z)-docosadienoic acid + 0.0011 (4Z,7Z,10Z,13Z,16Z)-DPA + 0.0001 (6Z,9Z)-octadecadienoic acid + 0.0001 (6Z,9Z,12Z,15Z,18Z)-TPA + 0.0001 (6Z,9Z,12Z,15Z,18Z,21Z)-THA + 0.0001 (7Z)-octadecenoic acid + 0.0001 (7Z)-tetradecenoic acid + 0.0001 (9E)-tetradecenoic acid + 0.0001 (9Z,12Z,15Z,18Z)-TTA + 0.0001 (9Z,12Z,15Z,18Z,21Z)-TPA + 0.0001 10,13,16,19-docosatetraenoic acid + 0.0001 10,13,16-docosatriynoic acid + 0.0001 12,15,18,21-tetracosatetraenoic acid + 0.0001 13,16,19-docosatrienoic acid + 0.0001 7-palmitoleic acid + 0.0001 8,11-eicosadienoic acid + 0.0001 9-eicosenoic acid + 0.0001 9-heptadecylenic acid + 0.0022 adrenic acid + 0.0264 arachidonate + 0.0001 behenic acid + 0.0001 cerotic acid + 0.0001 cis-cetoleic acid + 0.0001 cis-erucic acid + 0.0001 cis-gondoic acid + 0.0194 cis-vaccenic acid + 0.0221 DHA + 0.0141 dihomo-gamma-linolenate + 0.0038 DPA + 0.0001 eicosanoate + 0.0001 elaidate + 0.0035 EPA + 0.0081 gamma-linolenate + 0.0001 henicosanoic acid + 0.0001 lauric acid + 0.0001 lignocerate + 0.278 linoleate + 0.0023 linolenate + 0.0001 margaric acid + 0.0001 mead acid + 0.003 myristic acid + 0.0001 nervonic acid + 0.0001 nonadecylic acid + 0.4519 oleate + 0.0001 omega-3-arachidonic acid + 0.0849 palmitate + 0.014 palmitolate + 0.0001 pentadecylic acid + 0.0001 physeteric acid + 0.0584 stearate + 0.0026 stearidonic acid + 0.0001 tricosanoic acid + 0.0001 tridecylic acid + 0.0001 ximenic acid  (cytosol)
   Evidence: PMID 16137923

13. HMR_0689
   fatty acid-LD-PE pool (liver tissue) => 0.0005 (10Z)-heptadecenoic acid + 0.0005 (11Z,14Z)-eicosadienoic acid + 0.0005 (11Z,14Z,17Z)-eicosatrienoic acid + 0.0005 (13Z)-eicosenoic acid + 0.0005 (13Z)-octadecenoic acid + 0.0005 (13Z,16Z)-docosadienoic acid + 0.0052 (4Z,7Z,10Z,13Z,16Z)-DPA + 0.0005 (6Z,9Z)-octadecadienoic acid + 0.0005 (6Z,9Z,12Z,15Z,18Z)-TPA + 0.0005 (6Z,9Z,12Z,15Z,18Z,21Z)-THA + 0.0005 (7Z)-octadecenoic acid + 0.0005 (7Z)-tetradecenoic acid + 0.0005 (9E)-tetradecenoic acid + 0.0005 (9Z,12Z,15Z,18Z)-TTA + 0.0005 (9Z,12Z,15Z,18Z,21Z)-TPA + 0.0005 10,13,16,19-docosatetraenoic acid + 0.0005 10,13,16-docosatriynoic acid + 0.0005 12,15,18,21-tetracosatetraenoic acid + 0.0005 13,16,19-docosatrienoic acid + 0.0005 7-palmitoleic acid + 0.0005 8,11-eicosadienoic acid + 0.0005 9-eicosenoic acid + 0.0005 9-heptadecylenic acid + 0.0007 adrenic acid + 0.2125 arachidonate + 0.0005 behenic acid + 0.0005 cerotic acid + 0.0005 cis-cetoleic acid + 0.0005 cis-erucic acid + 0.0005 cis-gondoic acid + 0.0285 cis-vaccenic acid + 0.0459 DHA + 0.0411 dihomo-gamma-linolenate + 0.0067 DPA + 0.0005 eicosanoate + 0.0005 elaidate + 0.0221 EPA + 0.0011 gamma-linolenate + 0.0005 henicosanoic acid + 0.0005 lauric acid + 0.0005 lignocerate + 0.1312 linoleate + 0.0166 linolenate + 0.0005 margaric acid + 0.0005 mead acid + 0.0319 myristic acid + 0.0005 nervonic acid + 0.0005 nonadecylic acid + 0.0619 oleate + 0.0163 omega-3-arachidonic acid + 0.1243 palmitate + 0.0327 palmitolate + 0.0005 pentadecylic acid + 0.0005 physeteric acid + 0.1983 stearate + 0.0025 stearidonic acid + 0.0005 tricosanoic acid + 0.0005 tridecylic acid + 0.0005 ximenic acid  (cytosol)
   Evidence: PMID 16137923

14. HMR_0690
   fatty acid-LD-PS pool (liver tissue) => 0.0005 (10Z)-heptadecenoic acid + 0.0005 (11Z,14Z)-eicosadienoic acid + 0.0005 (11Z,14Z,17Z)-eicosatrienoic acid + 0.0005 (13Z)-eicosenoic acid + 0.0005 (13Z)-octadecenoic acid + 0.0005 (13Z,16Z)-docosadienoic acid + 0.0055 (4Z,7Z,10Z,13Z,16Z)-DPA + 0.0005 (6Z,9Z)-octadecadienoic acid + 0.0005 (6Z,9Z,12Z,15Z,18Z)-TPA + 0.0005 (6Z,9Z,12Z,15Z,18Z,21Z)-THA + 0.0005 (7Z)-octadecenoic acid + 0.0005 (7Z)-tetradecenoic acid + 0.0005 (9E)-tetradecenoic acid + 0.0005 (9Z,12Z,15Z,18Z)-TTA + 0.0005 (9Z,12Z,15Z,18Z,21Z)-TPA + 0.0005 10,13,16,19-docosatetraenoic acid + 0.0005 10,13,16-docosatriynoic acid + 0.0005 12,15,18,21-tetracosatetraenoic acid + 0.0005 13,16,19-docosatrienoic acid + 0.0005 7-palmitoleic acid + 0.0005 8,11-eicosadienoic acid + 0.0005 9-eicosenoic acid + 0.0005 9-heptadecylenic acid + 0.0043 adrenic acid + 0.2005 arachidonate + 0.0005 behenic acid + 0.0005 cerotic acid + 0.0005 cis-cetoleic acid + 0.0005 cis-erucic acid + 0.0005 cis-gondoic acid + 0.0131 cis-vaccenic acid + 0.0931 DHA + 0.0089 dihomo-gamma-linolenate + 0.0329 DPA + 0.0005 eicosanoate + 0.0005 elaidate + 0.0286 EPA + 0.0011 gamma-linolenate + 0.0005 henicosanoic acid + 0.0005 lauric acid + 0.0005 lignocerate + 0.0177 linoleate + 0.0035 linolenate + 0.0005 margaric acid + 0.0005 mead acid + 0.0055 myristic acid + 0.0005 nervonic acid + 0.0005 nonadecylic acid + 0.0323 oleate + 0.0174 omega-3-arachidonic acid + 0.0337 palmitate + 0.0058 palmitolate + 0.0005 pentadecylic acid + 0.0005 physeteric acid + 0.4731 stearate + 0.0025 stearidonic acid + 0.0005 tricosanoic acid + 0.0005 tridecylic acid + 0.0005 ximenic acid  (cytosol)
   Evidence: PMID 16137923

15. HMR_0691
   fatty acid-LD-PI pool (liver tissue) => 0.0005 (10Z)-heptadecenoic acid + 0.0005 (11Z,14Z)-eicosadienoic acid + 0.0005 (11Z,14Z,17Z)-eicosatrienoic acid + 0.0005 (13Z)-eicosenoic acid + 0.0005 (13Z)-octadecenoic acid + 0.0005 (13Z,16Z)-docosadienoic acid + 0.0124 (4Z,7Z,10Z,13Z,16Z)-DPA + 0.0005 (6Z,9Z)-octadecadienoic acid + 0.0005 (6Z,9Z,12Z,15Z,18Z)-TPA + 0.0005 (6Z,9Z,12Z,15Z,18Z,21Z)-THA + 0.0005 (7Z)-octadecenoic acid + 0.0005 (7Z)-tetradecenoic acid + 0.0005 (9E)-tetradecenoic acid + 0.0005 (9Z,12Z,15Z,18Z)-TTA + 0.0005 (9Z,12Z,15Z,18Z,21Z)-TPA + 0.0005 10,13,16,19-docosatetraenoic acid + 0.0005 10,13,16-docosatriynoic acid + 0.0005 12,15,18,21-tetracosatetraenoic acid + 0.0005 13,16,19-docosatrienoic acid + 0.0005 7-palmitoleic acid + 0.0005 8,11-eicosadienoic acid + 0.0005 9-eicosenoic acid + 0.0005 9-heptadecylenic acid + 0.0031 adrenic acid + 0.2118 arachidonate + 0.0005 behenic acid + 0.0005 cerotic acid + 0.0005 cis-cetoleic acid + 0.0005 cis-erucic acid + 0.0005 cis-gondoic acid + 0.0266 cis-vaccenic acid + 0.0269 DHA + 0.0228 dihomo-gamma-linolenate + 0.0101 DPA + 0.0005 eicosanoate + 0.0005 elaidate + 0.0043 EPA + 0.0012 gamma-linolenate + 0.0005 henicosanoic acid + 0.0005 lauric acid + 0.0005 lignocerate + 0.0678 linoleate + 0.0019 linolenate + 0.0005 margaric acid + 0.0005 mead acid + 0.0056 myristic acid + 0.0005 nervonic acid + 0.0005 nonadecylic acid + 0.136 oleate + 0.0179 omega-3-arachidonic acid + 0.0678 palmitate + 0.0053 palmitolate + 0.0005 pentadecylic acid + 0.0005 physeteric acid + 0.3553 stearate + 0.0027 stearidonic acid + 0.0005 tricosanoic acid + 0.0005 tridecylic acid + 0.0005 ximenic acid  (cytosol)
   Evidence: PMID 16137923

16. HMR_1185
   4(R)-hydroxy-dodec-(6Z)-enoate + CoA => (2E)-dodecenoyl-CoA + H+ + O2  (mitochondria)

17. HMR_1227
   4(S)-hydroxy-dodec-(6Z)-enoate + CoA => (2E)-dodecenoyl-CoA + H+ + O2  (mitochondria)

18. HMR_5233
   HDL remnant => 2 apoA1 + 30 H+ + 90 PC-LD pool + 25 PE-LD pool + 30 PS-LD pool + 75 SM pool  (lysosome)

19. HMR_5234
   2 apoA1 + 20 cholesterol + 160 cholesterol-ester pool + 30 H+ + 90 PC-LD pool + 25 PE-LD pool + 30 PS-LD pool + 75 SM pool => HDL  (endoplasmic reticulum)

20. HMR_5238
   LDL remnant => 25 2-lysolecithin pool + apoB100 + 110 CDP-diacylglycerol-LD-PI pool + 220 H+ + 425 PC-LD pool + 30 PE-LD pool + 160 SM pool  (lysosome)

21. HMR_5239
   25 2-lysolecithin pool + apoB100 + 110 CDP-diacylglycerol-LD-PI pool + 680 cholesterol + 1515 cholesterol-ester pool + 220 H+ + 425 PC-LD pool + 30 PE-LD pool + 160 SM pool => LDL  (endoplasmic reticulum)

22. HMR_5243
   VLDL remnant => 165 2-lysolecithin pool + apoB100 + 7 apoE + 500 cholesterol + 1645 cholesterol-ester pool + H+ + 2165 PC-LD pool + 185 PE-LD pool + PI pool + 755 SM pool  (lysosome)

23. cholesterol-ester pool formation and breakdown
   cholesterol-ester pool <=> 0.0004 cholesterol-ester-10,13,16,19-docosa + 0.0004 cholesterol-ester-10,13,16-docosa + 0.0004 cholesterol-ester-10-hepta + 0.0004 cholesterol-ester-11,14,17-eico + 0.0004 cholesterol-ester-11,14-eicosa + 0.0004 cholesterol-ester-11-docose + 0.0004 cholesterol-ester-11-eico + 0.0004 cholesterol-ester-12,15,18,21-tetracosa + 0.0004 cholesterol-ester-13,16,19-doco + 0.0004 cholesterol-ester-13,16-docosa + 0.0004 cholesterol-ester-13-docose + 0.0004 cholesterol-ester-13-eicose + 0.0004 cholesterol-ester-13-octade + 0.0004 cholesterol-ester-15-tetra + 0.0278 cholesterol-ester-4,7,10,13,16,19-doco + 0.0038 cholesterol-ester-4,7,10,13,16-docosa + 0.0116 cholesterol-ester-5,8,11,14,17-eico + 0.0004 cholesterol-ester-5,8,11-eico + 0.0004 cholesterol-ester-5-tetra + 0.0004 cholesterol-ester-6,9,12,15,18,21-tetra + 0.0004 cholesterol-ester-6,9,12,15,18-tetraco + 0.0025 cholesterol-ester-6,9,12,15-octa + 0.0004 cholesterol-ester-6,9-octa + 0.0059 cholesterol-ester-7,10,13,16,19-docosa + 0.0014 cholesterol-ester-7,10,13,16-docosa + 0.0004 cholesterol-ester-7-hexa + 0.0004 cholesterol-ester-7-octade + 0.0004 cholesterol-ester-7-tetrade + 0.0115 cholesterol-ester-8,11,14,17-eico + 0.0004 cholesterol-ester-8,11-eico + 0.0004 cholesterol-ester-9,12,15,18,21-tetra + 0.0004 cholesterol-ester-9,12,15,18-tetraco + 0.0004 cholesterol-ester-9-eicose + 0.0004 cholesterol-ester-9-heptade + 0.0004 cholesterol-ester-9-octa + 0.0004 cholesterol-ester-9-tetrade + 0.1083 cholesterol-ester-arach + 0.025 cholesterol-ester-cis-vac + 0.0215 cholesterol-ester-dihomo-gamma + 0.0004 cholesterol-ester-docosa + 0.0004 cholesterol-ester-eico + 0.0029 cholesterol-ester-gamma-lin + 0.0004 cholesterol-ester-heneico + 0.0004 cholesterol-ester-hepta + 0.0004 cholesterol-ester-hexacosa + 0.0004 cholesterol-ester-hexecose + 0.0004 cholesterol-ester-laur + 0.1915 cholesterol-ester-lin + 0.0084 cholesterol-ester-linolen + 0.0133 cholesterol-ester-myrist + 0.0004 cholesterol-ester-nanode + 0.1545 cholesterol-ester-ol + 0.222 cholesterol-ester-palm + 0.0219 cholesterol-ester-palmn + 0.0004 cholesterol-ester-penta + 0.1498 cholesterol-ester-stea + 0.0004 cholesterol-ester-tetraco + 0.0004 cholesterol-ester-trico + 0.0004 cholesterol-ester-tridec  (lysosome)

24. HMR_5244
   165 2-lysolecithin pool + apoB100 + 7 apoE + 500 cholesterol + 1645 cholesterol-ester pool + H+ + 2165 PC-LD pool + 185 PE-LD pool + PI pool + 755 SM pool + 10385 TAG-VLDL pool => VLDL  (endoplasmic reticulum)

25. HMR_5247
   chylomicron remnant => 2-lysolecithin pool + apoB48 + apoE + 2 cholesterol + 3 cholesterol-ester pool + 2 H+ + PC-LD pool + PE-LD pool + PI pool + PS-LD pool + SM pool + 90 TAG-chylomicron pool  (lysosome)

26. HMR_5257
   fatty acid-LD-PC pool (liver tissue) => 0.0005 (10Z)-heptadecenoic acid + 0.0005 (11Z,14Z)-eicosadienoic acid + 0.0005 (11Z,14Z,17Z)-eicosatrienoic acid + 0.0005 (13Z)-eicosenoic acid + 0.0005 (13Z)-octadecenoic acid + 0.0005 (13Z,16Z)-docosadienoic acid + 0.0039 (4Z,7Z,10Z,13Z,16Z)-DPA + 0.0005 (6Z,9Z)-octadecadienoic acid + 0.0005 (6Z,9Z,12Z,15Z,18Z)-TPA + 0.0005 (6Z,9Z,12Z,15Z,18Z,21Z)-THA + 0.0005 (7Z)-octadecenoic acid + 0.0005 (7Z)-tetradecenoic acid + 0.0005 (9E)-tetradecenoic acid + 0.0005 (9Z,12Z,15Z,18Z)-TTA + 0.0005 (9Z,12Z,15Z,18Z,21Z)-TPA + 0.0005 10,13,16,19-docosatetraenoic acid + 0.0005 10,13,16-docosatriynoic acid + 0.0005 12,15,18,21-tetracosatetraenoic acid + 0.0005 13,16,19-docosatrienoic acid + 0.0005 7-palmitoleic acid + 0.0005 8,11-eicosadienoic acid + 0.0005 9-eicosenoic acid + 0.0005 9-heptadecylenic acid + 0.0011 adrenic acid + 0.0709 arachidonate + 0.0005 behenic acid + 0.0005 cerotic acid + 0.0005 cis-cetoleic acid + 0.0005 cis-erucic acid + 0.0005 cis-gondoic acid + 0.0271 cis-vaccenic acid + 0.0252 DHA + 0.0228 dihomo-gamma-linolenate + 0.0056 DPA + 0.0005 eicosanoate + 0.0005 elaidate + 0.0109 EPA + 0.0036 gamma-linolenate + 0.0005 henicosanoic acid + 0.0005 lauric acid + 0.0005 lignocerate + 0.2479 linoleate + 0.0047 linolenate + 0.0005 margaric acid + 0.0005 mead acid + 0.0054 myristic acid + 0.0005 nervonic acid + 0.0005 nonadecylic acid + 0.1143 oleate + 0.0178 omega-3-arachidonic acid + 0.2781 palmitate + 0.0105 palmitolate + 0.0005 pentadecylic acid + 0.0005 physeteric acid + 0.1271 stearate + 0.0026 stearidonic acid + 0.0005 tricosanoic acid + 0.0005 tridecylic acid + 0.0005 ximenic acid  (endoplasmic reticulum)
   Evidence: PMID 16137923

27. Fatty acid pool formation and breakdown
   fatty acid pool <=> 0.0004 (10Z)-heptadecenoic acid + 0.0004 (11Z,14Z)-eicosadienoic acid + 0.0004 (11Z,14Z,17Z)-eicosatrienoic acid + 0.0004 (13Z)-eicosenoic acid + 0.0004 (13Z)-octadecenoic acid + 0.0004 (13Z,16Z)-docosadienoic acid + 0.0038 (4Z,7Z,10Z,13Z,16Z)-DPA + 0.0004 (6Z,9Z)-octadecadienoic acid + 0.0004 (6Z,9Z,12Z,15Z,18Z)-TPA + 0.0004 (6Z,9Z,12Z,15Z,18Z,21Z)-THA + 0.0004 (7Z)-octadecenoic acid + 0.0004 (7Z)-tetradecenoic acid + 0.0004 (9E)-tetradecenoic acid + 0.0004 (9Z,12Z,15Z,18Z)-TTA + 0.0004 (9Z,12Z,15Z,18Z,21Z)-TPA + 0.0004 10,13,16,19-docosatetraenoic acid + 0.0004 10,13,16-docosatriynoic acid + 0.0004 12,15,18,21-tetracosatetraenoic acid + 0.0004 13,16,19-docosatrienoic acid + 0.0004 7-palmitoleic acid + 0.0004 8,11-eicosadienoic acid + 0.0004 9-eicosenoic acid + 0.0004 9-heptadecylenic acid + 0.0014 adrenic acid + 0.1083 arachidonate + 0.0004 behenic acid + 0.0004 cerotic acid + 0.0004 cis-cetoleic acid + 0.0004 cis-erucic acid + 0.0004 cis-gondoic acid + 0.025 cis-vaccenic acid + 0.0278 DHA + 0.0215 dihomo-gamma-linolenate + 0.0059 DPA + 0.0004 eicosanoate + 0.0004 elaidate + 0.0116 EPA + 0.0029 gamma-linolenate + 0.0004 henicosanoic acid + 0.0004 lauric acid + 0.0004 lignocerate + 0.1915 linoleate + 0.0084 linolenate + 0.0004 margaric acid + 0.0004 mead acid + 0.0133 myristic acid + 0.0004 nervonic acid + 0.0004 nonadecylic acid + 0.1545 oleate + 0.0115 omega-3-arachidonic acid + 0.222 palmitate + 0.0219 palmitolate + 0.0004 pentadecylic acid + 0.0004 physeteric acid + 0.1498 stearate + 0.0025 stearidonic acid + 0.0004 tricosanoic acid + 0.0004 tridecylic acid + 0.0004 ximenic acid  (endoplasmic reticulum)

28. HMR_9022
   TAG-extraction => 0.5 TAG-chylomicron pool + 0.5 TAG-VLDL pool  (extracellular)

29. 1-acylglycerol-3-phosphate pool formation and breakdown
   1-acylglycerol-3P pool <=> 0.0004 1-acylglycerol-3P-10,13,16,19-doco + 0.0004 1-acylglycerol-3P-10,13,16-docosa + 0.0004 1-acylglycerol-3P-10-heptade + 0.0004 1-acylglycerol-3P-11,14,17-eico + 0.0004 1-acylglycerol-3P-11,14-eicosa + 0.0004 1-acylglycerol-3P-11-docose + 0.0004 1-acylglycerol-3P-11-eico + 0.0004 1-acylglycerol-3P-12,15,18,21-tetra + 0.0004 1-acylglycerol-3P-13,16,19-doco + 0.0004 1-acylglycerol-3P-13,16-docosa + 0.0004 1-acylglycerol-3P-13-docose + 0.0004 1-acylglycerol-3P-13-eicose + 0.0004 1-acylglycerol-3P-13-octade + 0.0004 1-acylglycerol-3P-15-tetra + 0.0278 1-acylglycerol-3P-4,7,10,13,16,19-doco + 0.0038 1-acylglycerol-3P-4,7,10,13,16-docosa + 0.0116 1-acylglycerol-3P-5,8,11,14,17-eico + 0.0004 1-acylglycerol-3P-5,8,11-eico + 0.0004 1-acylglycerol-3P-5-tetrade + 0.0004 1-acylglycerol-3P-6,9,12,15,18,21-tetra + 0.0004 1-acylglycerol-3P-6,9,12,15,18-tetraco + 0.0025 1-acylglycerol-3P-6,9,12,15-octa + 0.0004 1-acylglycerol-3P-6,9-octa + 0.0059 1-acylglycerol-3P-7,10,13,16,19-docosa + 0.0014 1-acylglycerol-3P-7,10,13,16-docosa + 0.0004 1-acylglycerol-3P-7-hexade + 0.0004 1-acylglycerol-3P-7-octade + 0.0004 1-acylglycerol-3P-7-tetrade + 0.0115 1-acylglycerol-3P-8,11,14,17-eico + 0.0004 1-acylglycerol-3P-8,11-eico + 0.0004 1-acylglycerol-3P-9,12,15,18,21-tetra + 0.0004 1-acylglycerol-3P-9,12,15,18-tetraco + 0.0004 1-acylglycerol-3P-9-eicose + 0.0004 1-acylglycerol-3P-9-heptade + 0.0004 1-acylglycerol-3P-9-octade + 0.0004 1-acylglycerol-3P-9-tetrade + 0.1083 1-acylglycerol-3P-arach + 0.025 1-acylglycerol-3P-cis-vac + 0.0215 1-acylglycerol-3P-dihomo-gamma + 0.0004 1-acylglycerol-3P-docosa + 0.0004 1-acylglycerol-3P-eico + 0.0029 1-acylglycerol-3P-gamma-lin + 0.0004 1-acylglycerol-3P-heneico + 0.0004 1-acylglycerol-3P-heptade + 0.0004 1-acylglycerol-3P-hexacosa + 0.0004 1-acylglycerol-3P-hexecose + 0.0004 1-acylglycerol-3P-laur + 0.1915 1-acylglycerol-3P-lin + 0.0084 1-acylglycerol-3P-linolen + 0.0133 1-acylglycerol-3P-myrist + 0.0004 1-acylglycerol-3P-nanode + 0.1545 1-acylglycerol-3P-ol + 0.222 1-acylglycerol-3P-palm + 0.0219 1-acylglycerol-3P-palmn + 0.0004 1-acylglycerol-3P-pentade + 0.1498 1-acylglycerol-3P-stea + 0.0004 1-acylglycerol-3P-tetraco + 0.0004 1-acylglycerol-3P-trico + 0.0004 1-acylglycerol-3P-tridec  (cytosol)

30. HMR_0555
   0.0001 1-acylglycerol-3P-10,13,16,19-doco + 0.0001 1-acylglycerol-3P-10,13,16-docosa + 0.0001 1-acylglycerol-3P-10-heptade + 0.0001 1-acylglycerol-3P-11,14,17-eico + 0.0001 1-acylglycerol-3P-11,14-eicosa + 0.0001 1-acylglycerol-3P-11-docose + 0.0001 1-acylglycerol-3P-11-eico + 0.0001 1-acylglycerol-3P-12,15,18,21-tetra + 0.0001 1-acylglycerol-3P-13,16,19-doco + 0.0001 1-acylglycerol-3P-13,16-docosa + 0.0001 1-acylglycerol-3P-13-docose + 0.0001 1-acylglycerol-3P-13-eicose + 0.0001 1-acylglycerol-3P-13-octade + 0.0001 1-acylglycerol-3P-15-tetra + 0.0005 1-acylglycerol-3P-4,7,10,13,16,19-doco + 0.0001 1-acylglycerol-3P-4,7,10,13,16-docosa + 0.0013 1-acylglycerol-3P-5,8,11,14,17-eico + 0.0001 1-acylglycerol-3P-5,8,11-eico + 0.0001 1-acylglycerol-3P-5-tetrade + 0.0001 1-acylglycerol-3P-6,9,12,15,18,21-tetra + 0.0001 1-acylglycerol-3P-6,9,12,15,18-tetraco + 0.0028 1-acylglycerol-3P-6,9,12,15-octa + 0.0001 1-acylglycerol-3P-6,9-octa + 0.0017 1-acylglycerol-3P-7,10,13,16,19-docosa + 0.0001 1-acylglycerol-3P-7,10,13,16-docosa + 0.0286 1-acylglycerol-3P-7-hexade + 0.0001 1-acylglycerol-3P-7-octade + 0.0001 1-acylglycerol-3P-7-tetrade + 0.0001 1-acylglycerol-3P-8,11,14,17-eico + 0.0001 1-acylglycerol-3P-8,11-eico + 0.0001 1-acylglycerol-3P-9,12,15,18,21-tetra + 0.0001 1-acylglycerol-3P-9,12,15,18-tetraco + 0.0001 1-acylglycerol-3P-9-eicose + 0.0001 1-acylglycerol-3P-9-heptade + 0.0001 1-acylglycerol-3P-9-octade + 0.0001 1-acylglycerol-3P-9-tetrade + 0.0024 1-acylglycerol-3P-arach + 0.0208 1-acylglycerol-3P-cis-vac + 0.0013 1-acylglycerol-3P-dihomo-gamma + 0.0001 1-acylglycerol-3P-docosa + 0.0001 1-acylglycerol-3P-eico + 0.0048 1-acylglycerol-3P-gamma-lin + 0.0001 1-acylglycerol-3P-heneico + 0.0001 1-acylglycerol-3P-heptade + 0.0001 1-acylglycerol-3P-hexacosa + 0.0001 1-acylglycerol-3P-hexecose + 0.0001 1-acylglycerol-3P-laur + 0.0741 1-acylglycerol-3P-lin + 0.0037 1-acylglycerol-3P-linolen + 0.0096 1-acylglycerol-3P-myrist + 0.0001 1-acylglycerol-3P-nanode + 0.122 1-acylglycerol-3P-ol + 0.64 1-acylglycerol-3P-palm + 0.0001 1-acylglycerol-3P-palmn + 0.0001 1-acylglycerol-3P-pentade + 0.082 1-acylglycerol-3P-stea + 0.0001 1-acylglycerol-3P-tetraco + 0.0001 1-acylglycerol-3P-trico + 0.0001 1-acylglycerol-3P-tridec => 1-acylglycerol-3P-LD-TG1 pool (liver tissue)  (cytosol)
   Evidence: PMID 16137923

31. HMR_0556
   0.0005 1-acylglycerol-3P-10,13,16,19-doco + 0.0005 1-acylglycerol-3P-10,13,16-docosa + 0.0005 1-acylglycerol-3P-10-heptade + 0.0005 1-acylglycerol-3P-11,14,17-eico + 0.0005 1-acylglycerol-3P-11,14-eicosa + 0.0005 1-acylglycerol-3P-11-docose + 0.0005 1-acylglycerol-3P-11-eico + 0.0005 1-acylglycerol-3P-12,15,18,21-tetra + 0.0005 1-acylglycerol-3P-13,16,19-doco + 0.0005 1-acylglycerol-3P-13,16-docosa + 0.0005 1-acylglycerol-3P-13-docose + 0.0005 1-acylglycerol-3P-13-eicose + 0.0005 1-acylglycerol-3P-13-octade + 0.0005 1-acylglycerol-3P-15-tetra + 0.0252 1-acylglycerol-3P-4,7,10,13,16,19-doco + 0.0039 1-acylglycerol-3P-4,7,10,13,16-docosa + 0.0109 1-acylglycerol-3P-5,8,11,14,17-eico + 0.0005 1-acylglycerol-3P-5,8,11-eico + 0.0005 1-acylglycerol-3P-5-tetrade + 0.0005 1-acylglycerol-3P-6,9,12,15,18,21-tetra + 0.0005 1-acylglycerol-3P-6,9,12,15,18-tetraco + 0.0026 1-acylglycerol-3P-6,9,12,15-octa + 0.0005 1-acylglycerol-3P-6,9-octa + 0.0056 1-acylglycerol-3P-7,10,13,16,19-docosa + 0.0011 1-acylglycerol-3P-7,10,13,16-docosa + 0.0105 1-acylglycerol-3P-7-hexade + 0.0005 1-acylglycerol-3P-7-octade + 0.0005 1-acylglycerol-3P-7-tetrade + 0.0178 1-acylglycerol-3P-8,11,14,17-eico + 0.0005 1-acylglycerol-3P-8,11-eico + 0.0005 1-acylglycerol-3P-9,12,15,18,21-tetra + 0.0005 1-acylglycerol-3P-9,12,15,18-tetraco + 0.0005 1-acylglycerol-3P-9-eicose + 0.0005 1-acylglycerol-3P-9-heptade + 0.0005 1-acylglycerol-3P-9-octade + 0.0005 1-acylglycerol-3P-9-tetrade + 0.0709 1-acylglycerol-3P-arach + 0.0271 1-acylglycerol-3P-cis-vac + 0.0228 1-acylglycerol-3P-dihomo-gamma + 0.0005 1-acylglycerol-3P-docosa + 0.0005 1-acylglycerol-3P-eico + 0.0036 1-acylglycerol-3P-gamma-lin + 0.0005 1-acylglycerol-3P-heneico + 0.0005 1-acylglycerol-3P-heptade + 0.0005 1-acylglycerol-3P-hexacosa + 0.0005 1-acylglycerol-3P-hexecose + 0.0005 1-acylglycerol-3P-laur + 0.2479 1-acylglycerol-3P-lin + 0.0047 1-acylglycerol-3P-linolen + 0.0054 1-acylglycerol-3P-myrist + 0.0005 1-acylglycerol-3P-nanode + 0.1143 1-acylglycerol-3P-ol + 0.2781 1-acylglycerol-3P-palm + 0.0005 1-acylglycerol-3P-palmn + 0.0005 1-acylglycerol-3P-pentade + 0.1271 1-acylglycerol-3P-stea + 0.0005 1-acylglycerol-3P-tetraco + 0.0005 1-acylglycerol-3P-trico + 0.0005 1-acylglycerol-3P-tridec => 1-acylglycerol-3P-LD-PC pool (liver tissue)  (cytosol)
   Evidence: PMID 16137924

32. HMR_0557
   0.0005 1-acylglycerol-3P-10,13,16,19-doco + 0.0005 1-acylglycerol-3P-10,13,16-docosa + 0.0005 1-acylglycerol-3P-10-heptade + 0.0005 1-acylglycerol-3P-11,14,17-eico + 0.0005 1-acylglycerol-3P-11,14-eicosa + 0.0005 1-acylglycerol-3P-11-docose + 0.0005 1-acylglycerol-3P-11-eico + 0.0005 1-acylglycerol-3P-12,15,18,21-tetra + 0.0005 1-acylglycerol-3P-13,16,19-doco + 0.0005 1-acylglycerol-3P-13,16-docosa + 0.0005 1-acylglycerol-3P-13-docose + 0.0005 1-acylglycerol-3P-13-eicose + 0.0005 1-acylglycerol-3P-13-octade + 0.0005 1-acylglycerol-3P-15-tetra + 0.0459 1-acylglycerol-3P-4,7,10,13,16,19-doco + 0.0052 1-acylglycerol-3P-4,7,10,13,16-docosa + 0.0221 1-acylglycerol-3P-5,8,11,14,17-eico + 0.0005 1-acylglycerol-3P-5,8,11-eico + 0.0005 1-acylglycerol-3P-5-tetrade + 0.0005 1-acylglycerol-3P-6,9,12,15,18,21-tetra + 0.0005 1-acylglycerol-3P-6,9,12,15,18-tetraco + 0.0025 1-acylglycerol-3P-6,9,12,15-octa + 0.0005 1-acylglycerol-3P-6,9-octa + 0.0067 1-acylglycerol-3P-7,10,13,16,19-docosa + 0.0007 1-acylglycerol-3P-7,10,13,16-docosa + 0.0327 1-acylglycerol-3P-7-hexade + 0.0005 1-acylglycerol-3P-7-octade + 0.0005 1-acylglycerol-3P-7-tetrade + 0.0163 1-acylglycerol-3P-8,11,14,17-eico + 0.0005 1-acylglycerol-3P-8,11-eico + 0.0005 1-acylglycerol-3P-9,12,15,18,21-tetra + 0.0005 1-acylglycerol-3P-9,12,15,18-tetraco + 0.0005 1-acylglycerol-3P-9-eicose + 0.0005 1-acylglycerol-3P-9-heptade + 0.0005 1-acylglycerol-3P-9-octade + 0.0005 1-acylglycerol-3P-9-tetrade + 0.2125 1-acylglycerol-3P-arach + 0.0285 1-acylglycerol-3P-cis-vac + 0.0411 1-acylglycerol-3P-dihomo-gamma + 0.0005 1-acylglycerol-3P-docosa + 0.0005 1-acylglycerol-3P-eico + 0.0011 1-acylglycerol-3P-gamma-lin + 0.0005 1-acylglycerol-3P-heneico + 0.0005 1-acylglycerol-3P-heptade + 0.0005 1-acylglycerol-3P-hexacosa + 0.0005 1-acylglycerol-3P-hexecose + 0.0005 1-acylglycerol-3P-laur + 0.1312 1-acylglycerol-3P-lin + 0.0166 1-acylglycerol-3P-linolen + 0.0319 1-acylglycerol-3P-myrist + 0.0005 1-acylglycerol-3P-nanode + 0.0619 1-acylglycerol-3P-ol + 0.1243 1-acylglycerol-3P-palm + 0.0005 1-acylglycerol-3P-palmn + 0.0005 1-acylglycerol-3P-pentade + 0.1983 1-acylglycerol-3P-stea + 0.0005 1-acylglycerol-3P-tetraco + 0.0005 1-acylglycerol-3P-trico + 0.0005 1-acylglycerol-3P-tridec => 1-acylglycerol-3P-LD-PE pool (liver tissue)  (cytosol)
   Evidence: PMID 16137925